Organism: Streptomyces subrutilus. Proteins placed by automatic annotation (unreviewed entries).

Member: cytochrome-c oxidase (EC 7.1.1.9). Genes: BGK67_30970 (A0A1E5Q0J3), ctaD (CP968_23920, A0A5P2UNM1)
  4 Fe(II)-[cytochrome c] + O2 + 8 H(+)(in) = 4 Fe(III)-[cytochrome c] + 2 H2O + 4 H(+)(out) [RHEA:11436]

Pathway: oxidative phosphorylation (energy metabolism) in Streptomyces subrutilus.
